CDP-diacylglycerol biosynthesis in Aquamicrobium defluvii

Class: Phospholipid metabolism. Proteins placed by automatic annotation (unreviewed entries).

Sub-pathway: CDP-diacylglycerol from sn-glycerol 3-phosphate
Step 3 of 3: phosphatidate cytidylyltransferase (EC 2.7.7.41). Genes: DES43_10874 (A0A011UDS0)
  a 1,2-diacyl-sn-glycero-3-phosphate + CTP + H(+) = a CDP-1,2-diacyl-sn-glycerol + diphosphate [RHEA:16229]
